Coenzyme A biosynthesis in Pontivivens marinum

Class: Cofactor biosynthesis. Proteins placed by automatic annotation (unreviewed entries).

Sub-pathway: CoA from (R)-pantothenate
Step 1 of 5: pantothenate kinase (EC 2.7.1.33). Genes: coaX (SAMN06273572_11071, A0A2C9CVU5)
  (R)-pantothenate + ATP = (R)-4'-phosphopantothenate + ADP + H(+) [RHEA:16373]
Step 3 of 5: phosphopantothenoylcysteine decarboxylase (EC 4.1.1.36); phosphopantothenate--cysteine ligase (CTP) (EC 6.3.2.5). Genes: coaBC (SAMN06273572_101446, A0A2C9CN07)
  N-[(R)-4-phosphopantothenoyl]-L-cysteine + H(+) = (R)-4'-phosphopantetheine + CO2 [RHEA:16793]
  (R)-4'-phosphopantothenate + L-cysteine + CTP = N-[(R)-4-phosphopantothenoyl]-L-cysteine + CMP + diphosphate + H(+) [RHEA:19397]
Step 4 of 5: pantetheine-phosphate adenylyltransferase (EC 2.7.7.3). Genes: coaD (SAMN06273572_104136, A0A2C9CT47)
  (R)-4'-phosphopantetheine + ATP + H(+) = 3'-dephospho-CoA + diphosphate [RHEA:19801]
Step 5 of 5: dephospho-CoA kinase (EC 2.7.1.24). Genes: coaE (SAMN06273572_1011127, A0A2C9CP17)
  3'-dephospho-CoA + ATP = ADP + CoA + H(+) [RHEA:18245]
